Arginine and proline metabolism - Desulfosporosinus orientis
KEGG pathway dor00330
Organism: Desulfosporosinus orientis (Prokaryotes > Bacteria > Clostridia > Desulfosporosinus)
The steps and any description are KEGG's general ones. This genome's genes are matched to them by orthology.
Class: Metabolism > Amino acid metabolism

Proline biosynthesis, glutamate => proline (module M00015, complete in this genome):
1) L-Glutamate => L-Glutamyl 5-phosphate. ATP + L-Glutamate <=> ADP + L-Glutamyl 5-phosphate (R00239, EC 2.7.2.11). Catalysed by glutamate 5-kinase: Desor_3539.
2) L-Glutamyl 5-phosphate => L-Glutamate 5-semialdehyde. L-Glutamate 5-semialdehyde + Orthophosphate + NADP+ <=> L-Glutamyl 5-phosphate + NADPH + H+ (R03313, EC 1.2.1.41). Catalysed by glutamate-5-semialdehyde dehydrogenase: Desor_3538.
3) L-Glutamate 5-semialdehyde <=> (S)-1-Pyrroline-5-carboxylate. L-Glutamate 5-semialdehyde <=> (S)-1-Pyrroline-5-carboxylate + H2O (R03314). Non-enzymatic.
4) (S)-1-Pyrroline-5-carboxylate <=> L-Proline. L-Proline + NADP+ <=> (S)-1-Pyrroline-5-carboxylate + NADPH + H+ (R01251, EC 1.5.1.2). Catalysed by pyrroline-5-carboxylate reductase: Desor_3540.

Polyamine biosynthesis, arginine => agmatine => putrescine => spermidine (module M00133, partly present):
1) L-Arginine => Agmatine. L-Arginine <=> Agmatine + CO2 (R00566, EC 4.1.1.19). Catalysed by arginine decarboxylase: Desor_0139, Desor_0033.
2) Agmatine => Putrescine. Reaction R01157. No gene is listed for this step.
3) New starting compound: S-Adenosyl-L-methionine => S-Adenosylmethioninamine. S-Adenosyl-L-methionine + H+ <=> S-Adenosylmethioninamine + CO2 (R00178, EC 4.1.1.50). Catalysed by S-adenosylmethionine decarboxylase: Desor_1296.
4) S-Adenosylmethioninamine + Putrescine => Spermidine. S-Adenosylmethioninamine + Putrescine <=> 5'-Methylthioadenosine + Spermidine (R01920, EC 2.5.1.16). Catalysed by spermidine synthase: Desor_0386, Desor_0140.

Further reactions:
N4-Acetylaminobutanal => 4-Acetamidobutanoate. N4-Acetylaminobutanal + NAD+ + H2O <=> 4-Acetamidobutanoate + NADH + H+ (R05050, EC 1.2.1.3). Catalysed by aldehyde dehydrogenase (NAD+): Desor_4311.
(S)-1-Pyrroline-5-carboxylate <=> L-Proline. L-Proline + NAD+ <=> (S)-1-Pyrroline-5-carboxylate + NADH + H+ (R01248, EC 1.5.1.2). Catalysed by pyrroline-5-carboxylate reductase: Desor_3540.
L-Glutamate 5-semialdehyde => L-Glutamate. L-Glutamate 5-semialdehyde + NADP+ + H2O <=> L-Glutamate + NADPH + H+ (R13148, EC 1.2.1.88). Catalysed by 1-pyrroline-5-carboxylate dehydrogenase: Desor_3981.
L-Arginine => L-Ornithine. L-Arginine + H2O <=> L-Ornithine + Urea (R00551, EC 3.5.3.1). Catalysed by arginase: Desor_0283.
Agmatine => N-Carbamoylputrescine. Agmatine + H2O <=> N-Carbamoylputrescine + Ammonia (R01416, EC 3.5.3.12). Catalysed by agmatine deiminase: Desor_4017.
N-Carbamoylputrescine => Putrescine. N-Carbamoylputrescine + H2O <=> Putrescine + CO2 + Ammonia (R01152, EC 3.5.1.53). Catalysed by N-carbamoylputrescine amidase: Desor_4016.
4-Aminobutyraldehyde => 4-Aminobutanoate. 4-Aminobutyraldehyde + NADP+ + H2O <=> 4-Aminobutanoate + NADPH + H+ (R01986, EC 1.2.1.3). Catalysed by aldehyde dehydrogenase (NAD+): Desor_4311.
4-Aminobutyraldehyde => 4-Aminobutanoate. 4-Aminobutyraldehyde + NAD+ + H2O <=> 4-Aminobutanoate + NADH + H+ (R02549, EC 1.2.1.3). Catalysed by aldehyde dehydrogenase (NAD+): Desor_4311.
Putrescine => 4-Aminobutyraldehyde. Putrescine + Pyruvate <=> 4-Aminobutyraldehyde + L-Alanine (R08714, EC 2.6.1.113). Catalysed by putrescine---pyruvate transaminase: Desor_1131.
Creatinine <=> Creatine. Creatinine + H2O <=> Creatine (R01884, EC 3.5.2.10). Catalysed by creatinine amidohydrolase: Desor_3103.
N-Methylhydantoin <=> N-Carbamoylsarcosine. ATP + N-Methylhydantoin + 2 H2O <=> ADP + Orthophosphate + N-Carbamoylsarcosine (R03187, EC 3.5.2.14). Catalysed by N-methylhydantoinase A: Desor_2939, Desor_4021; N-methylhydantoinase B: Desor_2940, Desor_4020.
L-Glutamate 5-semialdehyde => L-Glutamate. L-Glutamate 5-semialdehyde + NAD+ + H2O <=> L-Glutamate + NADH + H+ (R00245, EC 1.2.1.88). Catalysed by 1-pyrroline-5-carboxylate dehydrogenase: Desor_3981.
(S)-1-Pyrroline-5-carboxylate => L-Glutamate. (S)-1-Pyrroline-5-carboxylate + NAD+ + 2 H2O <=> L-Glutamate + NADH + H+ (R00707, EC 1.2.1.88). Catalysed by 1-pyrroline-5-carboxylate dehydrogenase: Desor_3981.
L-1-Pyrroline-3-hydroxy-5-carboxylate => Hydroxyproline. Hydroxyproline + NAD+ <=> L-1-Pyrroline-3-hydroxy-5-carboxylate + NADH + H+ (R03291, EC 1.5.1.2). Catalysed by pyrroline-5-carboxylate reductase: Desor_3540.
Hydroxyproline => (S)-1-Pyrroline-5-carboxylate. Hydroxyproline <=> (S)-1-Pyrroline-5-carboxylate + H2O (R11819, EC 4.2.1.172). Catalysed by trans-4-hydroxy-L-proline dehydratase: Desor_3978.
L-1-Pyrroline-3-hydroxy-5-carboxylate => Hydroxyproline. Hydroxyproline + NADP+ <=> L-1-Pyrroline-3-hydroxy-5-carboxylate + NADPH + H+ (R03293, EC 1.5.1.2). Catalysed by pyrroline-5-carboxylate reductase: Desor_3540.
L-4-Hydroxyglutamate semialdehyde => L-erythro-4-Hydroxyglutamate. L-erythro-4-Hydroxyglutamate + NADH + H+ <=> L-4-Hydroxyglutamate semialdehyde + NAD+ + H2O (R05051, EC 1.2.1.88). Catalysed by 1-pyrroline-5-carboxylate dehydrogenase: Desor_3981.
L-erythro-4-Hydroxyglutamate => (4R)-4-Hydroxy-2-oxoglutarate. L-erythro-4-Hydroxyglutamate + 2-Oxoglutarate <=> (4R)-4-Hydroxy-2-oxoglutarate + L-Glutamate (R05052, EC 2.6.1.1). Catalysed by aspartate aminotransferase: Desor_3530.
(4R)-4-Hydroxy-2-oxoglutarate => Glyoxylate + Pyruvate. (4R)-4-Hydroxy-2-oxoglutarate <=> Pyruvate + Glyoxylate (R00471, EC 4.1.3.16). Catalysed by 4-hydroxy-2-oxoglutarate aldolase: Desor_3029.
L-1-Pyrroline-3-hydroxy-5-carboxylate => L-erythro-4-Hydroxyglutamate. L-1-Pyrroline-3-hydroxy-5-carboxylate + NAD+ + 2 H2O <=> L-erythro-4-Hydroxyglutamate + NADH + H+ (R04444, EC 1.2.1.88). Catalysed by 1-pyrroline-5-carboxylate dehydrogenase: Desor_3981.
L-1-Pyrroline-3-hydroxy-5-carboxylate => L-erythro-4-Hydroxyglutamate. L-1-Pyrroline-3-hydroxy-5-carboxylate + NADP+ + 2 H2O <=> L-erythro-4-Hydroxyglutamate + NADPH + H+ (R04445, EC 1.2.1.88). Catalysed by 1-pyrroline-5-carboxylate dehydrogenase: Desor_3981.

Modules complete in this genome:
Proline biosynthesis, glutamate => proline (M00015)
